1206722.4 (emmamglass/ProbioticsAndWomensHealth): Exchange and demand reactions
Organism: Nocardia araoensis NBRC 100135
47 reactions.

Boundary reactions, extracellular, both ways: Cl-; Phosphate; Mn2+; Na+; Adenosine; L-Phenylalanine; L-Tryptophan; Ca2+; Citrate; L-Leucine; K+; Choline; Pyridoxol; Cytosine; Nicotinamide; Folate; Sulfate; Mg; Isocitrate; L-Methionine; BIOT; L-Histidine; Thiamin; Riboflavin; Co2+; Fe(III)dicitrate; Fe2+; L-Tyrosine; D-mannose-6-phosphate; H+; H2O; L-Alanine; L-Arginine; L-Asparagine; L-Aspartate; L-Cysteine; L-Glutamine; L-Glutamate; Glycine; L-Isoleucine; L-Lysine; L-Proline; L-Serine; L-Threonine; L-Valine; D-Glucose.
Boundary reactions, cytosol, leaves the system: Biomass.